Organism: Streptomyces fulvorobeus. Proteins placed by automatic annotation (unreviewed entries).

Sub-pathway: spermidine from putrescine
Step 1 of 1: spermidine synthase (EC 2.5.1.16). Genes: speE1 (Sfulv_01440, A0A7J0C065), speE2 (Sfulv_28190, A0A7J0C6M1)
  S-adenosyl 3-(methylsulfanyl)propylamine + putrescine = S-methyl-5'-thioadenosine + spermidine + H(+) [RHEA:12721]

Pathway: spermidine biosynthesis (amine and polyamine biosynthesis) in Streptomyces fulvorobeus.
